Vesicle trafficking > post-Golgi trafficking > target membrane fusion > membrane fusion complexes > Qc-type SNARE components
Chara braunii, MapMan bin assignment (PLAZA 5.0)

Identifier: 22.3.5.1.4
Parent bin: Vesicle trafficking > post-Golgi trafficking > target membrane fusion > membrane fusion complexes
Child terms with annotated genes: Vesicle trafficking > post-Golgi trafficking > target membrane fusion > membrane fusion complexes > Qc-type SNARE components > SYP5-group component (2); Vesicle trafficking > post-Golgi trafficking > target membrane fusion > membrane fusion complexes > Qc-type SNARE components > SYP6-group component (1); Vesicle trafficking > post-Golgi trafficking > target membrane fusion > membrane fusion complexes > Qc-type SNARE components > SYP7-group component (1); Vesicle trafficking > post-Golgi trafficking > target membrane fusion > membrane fusion complexes > Qc-type SNARE components > Bs14-group component (2)

Vesicle trafficking > post-Golgi trafficking > target membrane fusion > membrane fusion complexes > Qc-type SNARE components > SYP5-group component (2):
CBR_g28087, CBR_g90925

Vesicle trafficking > post-Golgi trafficking > target membrane fusion > membrane fusion complexes > Qc-type SNARE components > SYP6-group component (1):
CBR_g4120

Vesicle trafficking > post-Golgi trafficking > target membrane fusion > membrane fusion complexes > Qc-type SNARE components > SYP7-group component (1):
CBR_g51934

Vesicle trafficking > post-Golgi trafficking > target membrane fusion > membrane fusion complexes > Qc-type SNARE components > Bs14-group component (2):
CBR_g51934, CBR_g39542
